Organism: Salinibaculum sp. KK48, genome GCF_030505615.1 (Euryarchaeota); 13 of 21 orthologous groups of one pathway present.

- SUI1, Translation initiation factor 1 (eIF-1/SUI1) (COG0023): QYL91_RS05560 (WP_302082389.1, 97 aa), QYL91_RS15835 (WP_302083688.1, 96 aa)
- Efp, Translation elongation factor P (EF-P)/translation initiation factor 5A (eIF-5A) (COG0231): QYL91_RS00500 (WP_302081430.1, 123 aa)
- InfA, Translation initiation factor IF-1 (COG0361): QYL91_RS00420 (WP_302081414.1, 94 aa), QYL91_RS04805 (WP_302082241.1, 95 aa)
- FusA, Translation elongation factor EF-G, a GTPase (COG0480): QYL91_RS07220 (WP_302082703.1, 729 aa)
- InfB, Translation initiation factor IF-2, a GTPase (COG0532): QYL91_RS01010 (WP_302081528.1, 602 aa)
- SUI2, Translation initiation factor 2, alpha subunit (eIF-2alpha) (COG1093): QYL91_RS05790 (WP_302082434.1, 266 aa)
- GCD2, Translation initiation factor 2B subunit, eIF-2B alpha/beta/delta family (COG1184): QYL91_RS05530 (WP_302082383.1, 418 aa), QYL91_RS08565 (WP_302080083.1, 283 aa), QYL91_RS11620 (WP_302080664.1, 317 aa)
- eRF1, Peptide chain release factor 1 (eRF1) (COG1503): QYL91_RS01795 (WP_302081673.1, 419 aa), QYL91_RS02815 (WP_302081867.1, 297 aa)
- GCD7, Translation initiation factor 2, beta subunit (eIF-2beta)/eIF-5 N-terminal domain (COG1601): QYL91_RS04160 (WP_302082119.1, 203 aa), QYL91_RS12560 (WP_302080842.1, 134 aa)
- TIF6, Translation initiation factor 6 (eIF-6) (COG1976): QYL91_RS00860 (WP_302081500.1, 222 aa)
- EFB1, Translation elongation factor EF-1beta (COG2092): QYL91_RS11680 (WP_302080676.1, 88 aa)
- TEF1, Translation elongation factor EF-1alpha (GTPase) (COG5256): QYL91_RS07245 (WP_302082708.1, 422 aa), QYL91_RS18045 (WP_302083457.1, 421 aa)
- GCD11, Translation initiation factor 2, gamma subunit (eIF-2gamma, GTPase) (COG5257): QYL91_RS03565 (WP_302082006.1, 411 aa)
Not found in this genome: TufA (COG0050), Pth (COG0193), PrfA (COG0216), Tsf (COG0264), InfC (COG0290), PrfB (COG1186), SelB (COG3276), PrfC (COG4108)

Pathway or system: Translation factors.
